A KEGG organism pathway
Organism: Veillonella atypica (Prokaryotes > Bacteria > other Bacillota > Veillonella)
The steps and any description are KEGG's general ones. This genome's genes are matched to them by orthology.

Reaction sequence 1 (genes listed for only part of it):
1) Pyruvate => (R)-2-Methylmalate. Reaction R07399. No gene is listed for this step.
2) (R)-2-Methylmalate <=> 2-Methylmaleate. (R)-2-Methylmalate <=> 2-Methylmaleate + H2O (R03896, EC 4.2.1.35). Catalysed by 3-isopropylmalate/(R)-2-methylmalate dehydratase large subunit: B7L28_00740; 3-isopropylmalate/(R)-2-methylmalate dehydratase small subunit: leuD (B7L28_00745).
3) 2-Methylmaleate <=> D-erythro-3-Methylmalate. 2-Methylmaleate + H2O <=> D-erythro-3-Methylmalate (R03898, EC 4.2.1.35). Catalysed by 3-isopropylmalate/(R)-2-methylmalate dehydratase large subunit: B7L28_00740; 3-isopropylmalate/(R)-2-methylmalate dehydratase small subunit: leuD.
4) D-erythro-3-Methylmalate <=> 2-Oxobutanoate. 2-Oxobutanoate + CO2 + NADH + H+ <=> D-erythro-3-Methylmalate + NAD+ (R00994, EC 1.1.1.85). Catalysed by 3-isopropylmalate dehydrogenase: B7L28_00750.

Further reactions:
  Pyruvate => (S)-2-Acetolactate. (S)-2-Acetolactate + CO2 <=> 2 Pyruvate (R00226, EC 2.2.1.6). Catalysed by acetolactate synthase I/II/III large subunit: B7L28_06630, B7L28_07280; acetolactate synthase I/III small subunit: B7L28_06625, B7L28_07275.

Name of this pathway: C5-Branched dibasic acid metabolism - Veillonella atypica
KEGG pathway vat00660
Class: Metabolism > Carbohydrate metabolism
